# Btc
Organism: Rattus norvegicus (translated from human by orthology)
Identifier: Q9JJM4

Regulation collected from pathway and interaction resources:
Adam10 activates (majority of sources) or inhibits Btc [SIGNOR, Wang; PMID 26284334]
Egfr acts on Btc [CellCall, CellPhoneDB, HPRD, PhosphoPoint; PMID 9528863]
Erbb2 acts on Btc [HPRD, PhosphoPoint; PMID 9662041]
Erbb4 acts on Btc [CellCall, HPRD, PhosphoPoint; PMID 11254912]
A0A0G2JSI8 regulates transcription of Btc [HTRIdb; PMID 20610535]
A0A8I6AMA1 induces transcription of Btc [HTRI, HTRIdb, DoRothEA confidence D; PMID 16093321]
Binding partners, no direction known: A0A0G2K8J9 [HuRI, InnateDB, IntAct; PMID 25416956, 32296183]; A0A8I5ZR21 [HINT, HuRI, IntAct; PMID 25910212, 32296183]; A0A8I5ZTU1 [HuRI, InnateDB, IntAct; PMID 25416956, 32296183]; A6JXD0 [HPRD, SPIKE; PMID 10706134, 16189514]; Gmppa [HINT, InnateDB, IntAct; PMID 26871637, 25416956]; Krt31 [HuRI, InnateDB, IntAct; PMID 25416956, 32296183]; Krt33a [HuRI, InnateDB, IntAct; PMID 25416956, 32296183]; S100a4 [Lit-BM-17, SPIKE; PMID 19740107]